Organism: Carica papaya
Source: PlantRegMap
Method: promoter motif matches that lie in conserved elements or pass the FunTFBS conservation filter

Targets with a functional binding site (FunTFBS) (4):
evm.TU.supercontig_106.62, evm.TU.supercontig_17.12, evm.TU.supercontig_34.184, gevm.TU.contig_26337.3

Targets with a motif in a conserved element (24):
evm.TU.supercontig_19.238, evm.TU.supercontig_987.5, evm.TU.supercontig_4.106, evm.TU.supercontig_41.92, evm.TU.supercontig_8.25, evm.TU.supercontig_144.3, evm.TU.supercontig_66.39, evm.TU.contig_29905, evm.TU.supercontig_205.30, evm.TU.supercontig_59.59, evm.TU.supercontig_1855.1, evm.TU.supercontig_106.102, evm.TU.supercontig_44.77, evm.TU.supercontig_50.7, evm.TU.supercontig_245.14, evm.TU.supercontig_17.81, evm.TU.supercontig_23.170, evm.TU.supercontig_1.288, evm.TU.supercontig_2.93, evm.TU.supercontig_1.82, evm.TU.supercontig_31.51, evm.TU.supercontig_50.16, evm.TU.supercontig_107.5, evm.TU.supercontig_113.65

Regulon: evm.TU.supercontig_14.220 targets
